Pathway: Galactose metabolism - Erwinia sp. E602
KEGG pathway erwe00052
Organism: Erwinia sp. E602 (Prokaryotes > Bacteria > Enterobacteria > Erwinia)
Genes are placed on KEGG's reference pathway by orthology. The organism may not use every step.
Class: Metabolism > Carbohydrate metabolism

Galactose degradation, Leloir pathway, galactose => alpha-D-glucose-1P (module M00632, complete in this genome):
1) D-Galactose <=> alpha-D-Galactose (R10619, EC 5.1.3.3). Catalysed by aldose 1-epimerase: galM (GKQ23_17180).
2) alpha-D-Galactose => alpha-D-Galactose 1-phosphate. ATP + alpha-D-Galactose <=> ADP + alpha-D-Galactose 1-phosphate (R01092, EC 2.7.1.6). Catalysed by galactokinase: galK (GKQ23_17175).
3) alpha-D-Galactose 1-phosphate + UDP-glucose <=> UDP-alpha-D-galactose + D-Glucose 1-phosphate. UDP-glucose + alpha-D-Galactose 1-phosphate <=> D-Glucose 1-phosphate + UDP-alpha-D-galactose (R00955, EC 2.7.7.12). Catalysed by UDPglucose--hexose-1-phosphate uridylyltransferase: galT (GKQ23_17170).
4) UDP-alpha-D-galactose <=> UDP-glucose. UDP-glucose <=> UDP-alpha-D-galactose (R00291, EC 5.1.3.2). Catalysed by UDP-glucose 4-epimerase: galE (GKQ23_09070).

Galactonate degradation, De Ley-Doudoroff pathway, galactonate => glycerate-3P (module M00552, complete in this genome):
1) D-Galactonate => 2-Dehydro-3-deoxy-D-galactonate. D-Galactonate <=> 2-Dehydro-3-deoxy-D-galactonate + H2O (R03033, EC 4.2.1.6). Catalysed by galactonate dehydratase: dgoD (GKQ23_11750).
2) 2-Dehydro-3-deoxy-D-galactonate => 2-Dehydro-3-deoxy-6-phospho-D-galactonate. ATP + 2-Dehydro-3-deoxy-D-galactonate <=> ADP + 2-Dehydro-3-deoxy-6-phospho-D-galactonate (R03387, EC 2.7.1.58). Catalysed by 2-dehydro-3-deoxygalactonokinase: GKQ23_11740.
3) 2-Dehydro-3-deoxy-6-phospho-D-galactonate => D-Glyceraldehyde 3-phosphate. 2-Dehydro-3-deoxy-6-phospho-D-galactonate <=> Pyruvate + D-Glyceraldehyde 3-phosphate (R01064, EC 4.1.2.21). Catalysed by 2-dehydro-3-deoxyphosphogalactonate aldolase: GKQ23_11745.
4) D-Glyceraldehyde 3-phosphate => 3-Phospho-D-glyceroyl phosphate. D-Glyceraldehyde 3-phosphate + Orthophosphate + NAD+ <=> 3-Phospho-D-glyceroyl phosphate + NADH + H+ (R01061, EC 1.2.1.12). Catalysed by glyceraldehyde 3-phosphate dehydrogenase (phosphorylating): gapA (GKQ23_13405).
5) 3-Phospho-D-glyceroyl phosphate => 3-Phospho-D-glycerate. ATP + 3-Phospho-D-glycerate <=> ADP + 3-Phospho-D-glyceroyl phosphate (R01512, EC 2.7.2.3). Catalysed by phosphoglycerate kinase: GKQ23_05245.

Further reactions:
* D-Tagatose 6-phosphate <=> D-Tagatose 1,6-bisphosphate. D-Tagatose 6-phosphate + ATP <=> D-Tagatose 1,6-bisphosphate + ADP (R03236, EC 2.7.1.11). Catalysed by 6-phosphofructokinase 1: GKQ23_21405, pfkA (GKQ23_22925).
* D-Tagatose 1,6-bisphosphate <=> Glycerone phosphate + D-Glyceraldehyde 3-phosphate (R01069, EC 4.1.2.40). Catalysed by tagatose 1,6-diphosphate aldolase: GKQ23_21435.
* D-Tagatose 6-phosphate <=> D-Tagatose 1,6-bisphosphate. CTP + D-Tagatose 6-phosphate <=> CDP + D-Tagatose 1,6-bisphosphate (R03237, EC 2.7.1.11). Catalysed by 6-phosphofructokinase 1: GKQ23_21405, pfkA.
* D-Tagatose 6-phosphate <=> D-Tagatose 1,6-bisphosphate. UTP + D-Tagatose 6-phosphate <=> UDP + D-Tagatose 1,6-bisphosphate (R03238, EC 2.7.1.11). Catalysed by 6-phosphofructokinase 1: GKQ23_21405, pfkA.
* D-Tagatose 6-phosphate <=> D-Tagatose 1,6-bisphosphate. ITP + D-Tagatose 6-phosphate <=> IDP + D-Tagatose 1,6-bisphosphate (R03239, EC 2.7.1.11). Catalysed by 6-phosphofructokinase 1: GKQ23_21405, pfkA.
* D-Galactose <=> D-Tagatose (R13545, EC 5.3.1.4). Catalysed by L-arabinose isomerase: araA (GKQ23_11510).
* Lactose => alpha-D-Glucose + D-Galactose. Lactose + H2O <=> alpha-D-Glucose + D-Galactose (R01678, EC 3.2.1.23). Catalysed by beta-galactosidase: GKQ23_01200.
* alpha-D-Glucose <=> alpha-D-Glucose 6-phosphate. ATP + alpha-D-Glucose <=> ADP + alpha-D-Glucose 6-phosphate (R01786, EC 2.7.1.2). Catalysed by glucokinase: GKQ23_07660.
* Galactan => D-Galactose. Galactan + H2O <=> D-Galactose + Galactan (R01105, EC 3.2.1.23). Catalysed by beta-galactosidase: GKQ23_01200; beta-galactosidase: GKQ23_01260, GKQ23_14790.
* alpha-D-Galactosyl-(1->3)-1D-myo-inositol <=> D-Galactose + myo-Inositol. alpha-D-Galactosyl-(1->3)-1D-myo-inositol + H2O <=> myo-Inositol + D-Galactose (R01194, EC 3.2.1.22). Catalysed by alpha-galactosidase: melA (GKQ23_09345); alpha-galactosidase: GKQ23_20965.
* Raffinose => Sucrose. Raffinose + H2O <=> D-Galactose + Sucrose (R01103, EC 3.2.1.22). Catalysed by alpha-galactosidase: melA; alpha-galactosidase: GKQ23_20965.
* Sucrose => D-Glucose + D-Fructose. Sucrose + H2O <=> D-Fructose + D-Glucose (R00801, EC 3.2.1.20, 3.2.1.26). Catalysed by alpha-glucosidase: GKQ23_23620; beta-fructofuranosidase: GKQ23_10440, GKQ23_18120.
* Raffinose => Melibiose. Raffinose + H2O <=> Melibiose + D-Fructose (R02410, EC 3.2.1.26). Catalysed by beta-fructofuranosidase: GKQ23_10440, GKQ23_18120.
* Melibiose => D-Galactose + D-Glucose. Melibiose + H2O <=> D-Galactose + D-Glucose (R01101, EC 3.2.1.22). Catalysed by alpha-galactosidase: melA; alpha-galactosidase: GKQ23_20965.
* Stachyose => D-Galactose + Raffinose. Stachyose + H2O <=> Raffinose + D-Galactose (R03634, EC 3.2.1.22). Catalysed by alpha-galactosidase: melA; alpha-galactosidase: GKQ23_20965.
* Stachyose => D-Gal alpha 1->6D-Gal alpha 1->6D-Glucose. Stachyose + H2O <=> D-Gal alpha 1->6D-Gal alpha 1->6D-Glucose + D-Fructose (R03635, EC 3.2.1.26). Catalysed by beta-fructofuranosidase: GKQ23_10440, GKQ23_18120.
* D-Gal alpha 1->6D-Gal alpha 1->6D-Glucose => Melibiose + D-Galactose. D-Gal alpha 1->6D-Gal alpha 1->6D-Glucose + H2O <=> D-Galactose + Melibiose (R05549, EC 3.2.1.22). Catalysed by alpha-galactosidase: melA; alpha-galactosidase: GKQ23_20965.
* D-Glucose 1-phosphate <=> UDP-glucose. UTP + D-Glucose 1-phosphate <=> Diphosphate + UDP-glucose (R00289, EC 2.7.7.9). Catalysed by UTP--glucose-1-phosphate uridylyltransferase: galF (GKQ23_09065), galU (GKQ23_13330).
* D-Glucose 1-phosphate <=> alpha-D-Glucose 6-phosphate (R00959, EC 5.4.2.2). Catalysed by phosphoglucomutase: GKQ23_17410.
* 3-beta-D-Galactosyl-sn-glycerol <=> Glycerol + D-Galactose. 3-beta-D-Galactosyl-sn-glycerol + H2O <=> D-Galactose + Glycerol (R01104, EC 3.2.1.22). Catalysed by alpha-galactosidase: melA; alpha-galactosidase: GKQ23_20965.
* Epimelibiose <=> D-Mannose + D-Galactose. Epimelibiose + H2O <=> D-Mannose + D-Galactose (R01329, EC 3.2.1.22). Catalysed by alpha-galactosidase: melA; alpha-galactosidase: GKQ23_20965.
* Melibiitol <=> D-Sorbitol + D-Galactose. Melibiitol + H2O <=> D-Sorbitol + D-Galactose (R02926, EC 3.2.1.22). Catalysed by alpha-galactosidase: melA; alpha-galactosidase: GKQ23_20965.

Modules complete in this genome:
* Galactonate degradation, De Ley-Doudoroff pathway, galactonate => glycerate-3P (M00552)
* Galactose degradation, Leloir pathway, galactose => alpha-D-glucose-1P (M00632)
* UDP-Gal biosynthesis, Gal => UDP-Gal (M00554)
